One subsystem of EMBL GEMs Mobilicoccus pelagius NBRC 104925, a genome-scale metabolic model of Mobilicoccus pelagius NBRC 104925: 5 reactions and 5 genes.
The model file names no subsystems; reactions are grouped by the subsystem or pathway that their identifiers have in BiGG, VMH, KEGG or MetaCyc, so a group may be only a fragment of its pathway.

- Acetate + ATP + CoA => Acetyl-CoA + AMP + Diphosphate in the cytosol. Acetyl-CoA synthetase (EC 6.2.1.1), encoded by WP_009481455.1 or WP_009481977.1.
- Acetate + Succinyl-CoA <=> Acetyl-CoA + Succinate in the cytosol. Succinyl-CoA:acetate CoA transferase (EC 2.8.3.18), encoded by WP_009483011.1.
- Ethanol + NAD+ <=> Acetaldehyde + H+ + NADH in the cytosol. Alcohol dehydrogenase (ethanol) (EC 1.1.1.71), encoded by WP_009480869.1.
- Reduced glutathione + D-Lactaldehyde + NAD+ <=> H+ + (R)-S-Lactoylglutathione + NADH in the cytosol. D-Lactaldehyde NAD+ oxidoreductase (glutathione-formylating), no gene assigned.
- H+ + Oxaloacetate => CO2 + Pyruvate in the cytosol. Oxaloacetate decarboxylase (EC 4.1.1.3), encoded by WP_009482394.1.

Subsystem: Pyruvate metabolism